One subsystem of EMBL GEMs Shewanella marina JCM 15074, a genome-scale metabolic model of Shewanella marina JCM 15074: 36 reactions and 24 genes.
The model file names no subsystems; reactions are grouped by the subsystem or pathway that their identifiers have in BiGG, VMH, KEGG or MetaCyc, so a group may be only a fragment of its pathway.

- Arsenate + 2 Reduced glutathione → Arsenite + Oxidized glutathione + H2O in the cytosol. Arsenate reductase (EC 1.20.4.1), encoded by WP_025821398.1.
- Calcium [cytosol] + Sodium [periplasm] ⇌ Sodium [cytosol] + Calcium [periplasm]. Calcium / sodium antiporter (1:1), encoded by WP_025821582.1.
- H+ [cytosol] + 2 Chloride [periplasm] → 2 Chloride [cytosol] + H+ [periplasm]. Chloride transport out via proton antiport (2:1) (periplasm), encoded by WP_025819546.1.
- Cu2+ [periplasm] → Cu2+ [cytosol]. Copper transport in via permease (no H+), no gene assigned.
- Hydrogen cyanide + Thiosulfate → H+ + Sulfite + Thiocyanate in the periplasm. Cyanide sulfurtransferase (periplasmic) (EC 2.8.1.1), encoded by WP_025821677.1 or WP_025822552.1.
- ATP [cytosol] + H2O [cytosol] + Fe-enterobactin [periplasm] → ADP [cytosol] + Fe-enterobactin [cytosol] + H+ [cytosol] + Phosphate [cytosol]. Fe-enterobactin transport via ABC system (periplasm) (EC 3.6.3.34), no gene assigned.
- 2 Fe-enterobactin + Reduced riboflavin → 2 Enterochelin + 2 Fe2+ + 2 H+ + Riboflavin in the cytosol. Fe-enterobactin reduction (Fe(III)-unloading), no gene assigned.
- Fe2+ [cytosol] + H+ [periplasm] → H+ [cytosol] + Fe2+ [periplasm]. Iron (Fe+2) transport out via proton antiport (periplasm), encoded by WP_025821863.1.
- ATP [cytosol] + H2O [cytosol] + Fe2+ [periplasm] → ADP [cytosol] + Fe2+ [cytosol] + H+ [cytosol] + Phosphate [cytosol]. Iron (II) transport via ABC system (periplasm), encoded by WP_025820067.1.
- Enterochelin [periplasm] + H+ [periplasm] → H+ [cytosol] + Enterochelin [extracellular space]. Enterochelin transport (secretion periplasm), encoded by WP_025821450.1.
- Hg2+ [cytosol] + H+ [periplasm] → H+ [cytosol] + Hg2+ [periplasm]. Mercury (Hg+2) transport out via proton antiport (periplasm), encoded by WP_025821863.1.
- Magnesium [periplasm] → Magnesium [cytosol]. Magnesium (+2) transport in via diffusion, encoded by WP_025819664.1.
- Mn2+ [cytosol] + H+ [periplasm] → H+ [cytosol] + Mn2+ [periplasm]. Manganese (Mn+2) transport out via proton antiport (periplasm), encoded by WP_025819496.1 or WP_025821863.1.
- ATP [cytosol] + H2O [cytosol] + Molybdate [periplasm] → ADP [cytosol] + H+ [cytosol] + Molybdate [cytosol] + Phosphate [cytosol]. Molybdate transport via ABC system (periplasm) (EC 3.6.3.29), encoded by WP_025821487.1 and WP_025821488.1 and WP_025821489.1.
- Nitrous oxide [periplasm] ⇌ Nitrous oxide [cytosol]. Nitrious oxide transport (diffusion), spontaneous (no gene).
- Sodium [cytosol] + 2 H+ [periplasm] → 2 H+ [cytosol] + Sodium [periplasm]. Sodium proton antiporter (H:NA is 2) (periplasm), encoded by WP_025819570.1.
- Sodium [cytosol] + H+ [periplasm] → H+ [cytosol] + Sodium [periplasm]. Sodium transport out via proton antiport (cytoplasm to periplasm), encoded by WP_025819374.1 or WP_025820266.1 or WP_025821833.1 or WP_084267069.1.
- Ammonium [periplasm] ⇌ Ammonium [cytosol]. Ammonia reversible transport (periplasm), spontaneous (no gene).
- Nitric oxide [periplasm] ⇌ Nitric oxide [cytosol]. NO transport (diffusion), spontaneous (no gene).
- O2 [periplasm] ⇌ O2 [cytosol]. O2 transport via diffusion (periplasm), spontaneous (no gene).
- ATP [cytosol] + H2O [cytosol] + Salmochelin-S4-Fe-III [periplasm] → ADP [cytosol] + H+ [cytosol] + Phosphate [cytosol] + Salmochelin-S4-Fe-III [cytosol]. Salmochelin S4 Fe III transport via ABC system periplasm, no gene assigned.
- Reduced riboflavin + 2 Salmochelin-S4-Fe-III → 2 Fe2+ + 2 H+ + Riboflavin + 2 Salmochelin-S4 in the cytosol. Salmochelin S4 Fe III reduction Fe III unloading, no gene assigned.
- H+ [periplasm] + Salmochelin-S4 [periplasm] → H+ [cytosol] + Salmochelin-S4 [extracellular space]. Salmochelin S4 transport secretion periplasm, no gene assigned.
- ATP [cytosol] + H2O [cytosol] + Sulfate [periplasm] → ADP [cytosol] + H+ [cytosol] + Phosphate [cytosol] + Sulfate [cytosol]. Sulfate transport via ABC system (periplasm) (EC 3.6.3.25), encoded by WP_025821487.1 and WP_025821488.1 and WP_025821489.1.
- Cadmium [cytosol] + H+ [periplasm] → H+ [cytosol] + Cadmium [periplasm]. Cadmium (Cd+2) transport out via proton antiport (periplasm), encoded by WP_025819496.1 or WP_025821863.1.
- Cadmium [periplasm] → Cadmium [cytosol]. Cadmium (+2) transport in via permease (no H+), no gene assigned.
- Co2+ [cytosol] + H+ [periplasm] → H+ [cytosol] + Co2+ [periplasm]. Cobalt (Co+2) transport out via proton antiport (periplasm), encoded by WP_025819496.1 or WP_025821863.1.
- Co2+ [periplasm] → Co2+ [cytosol]. Cobalt transport in via permease (no H+), encoded by WP_025819664.1.
- H+ [periplasm] + Potassium [periplasm] → H+ [cytosol] + Potassium [cytosol]. Potassium transport in via proton symport (periplasm), encoded by WP_025820980.1 or WP_025823000.1 or (WP_025823000.1 and WP_025823010.1) or (WP_025823000.1 and WP_084266960.1) or (WP_025823000.1 and WP_025823010.1 and WP_084266960.1).
- Potassium [cytosol] + H+ [periplasm] → H+ [cytosol] + Potassium [periplasm]. Potassium transport out via proton antiport (periplasm), encoded by WP_025820417.1 or WP_025821833.1 or WP_084267069.1.
- Nickel [cytosol] + H+ [periplasm] → H+ [cytosol] + Nickel [periplasm]. Nickle (Ni+2) transport out via proton antiport (periplasm), encoded by WP_025819496.1 or WP_025821863.1.
- Nickel [periplasm] → Nickel [cytosol]. Nickel (+2) transport in via permease (no H+), encoded by WP_025819664.1.
- H+ [periplasm] + Nitrite [periplasm] ⇌ H+ [cytosol] + Nitrite [cytosol]. Nitrite transport in via proton symport, reversible (periplasm), encoded by WP_025819742.1.
- Nitrite [cytosol] + Nitrate [periplasm] → Nitrate [cytosol] + Nitrite [periplasm]. Nitrate transport in via nitrite antiport (periplasm), encoded by WP_025819742.1.
- Zinc [cytosol] + H+ [periplasm] → H+ [cytosol] + Zinc [periplasm]. Zinc (Zn+2) transport out via proton antiport (periplasm), encoded by WP_025819496.1 or WP_025821863.1.
- Zinc [periplasm] → Zinc [cytosol]. Zinc transport in via permease (no H+), no gene assigned.

Subsystem: Inorganic Ion Transport and Metabolism